L-isoleucine biosynthesis in Auraticoccus monumenti

Class: Amino-acid biosynthesis. Proteins placed by automatic annotation (unreviewed entries).

Sub-pathway: 2-oxobutanoate from L-threonine
Step 1 of 1: threonine ammonia-lyase (EC 4.3.1.19). Genes: ilvA (SAMN04489747_2979, A0A1G7BL15)
  L-threonine = 2-oxobutanoate + NH4(+) [RHEA:22108]

Sub-pathway: 2-oxobutanoate from pyruvate
Step 1 of 3: (R)-citramalate synthase (EC 2.3.3.21). Genes: SAMN04489747_3342 (A0A1G7CQ41)
  pyruvate + acetyl-CoA + H2O = (3R)-citramalate + CoA + H(+) [RHEA:19045]

Sub-pathway: L-isoleucine from 2-oxobutanoate
Step 1 of 4: acetolactate synthase (EC 2.2.1.6). Genes: SAMN04489747_3352 (A0A1G7CR70), SAMN04489747_3353 (A0A1G7CTK6)
  2 pyruvate + H(+) = (2S)-2-acetolactate + CO2 [RHEA:25249]
Step 2 of 4: ketol-acid reductoisomerase (NADP(+)) (EC 1.1.1.86); ketol-acid reductoisomerase [NAD(P)(+)] (EC 1.1.1.383). Genes: ilvC (SAMN04489747_3351, A0A1G7CR22)
  (2R)-2,3-dihydroxy-3-methylbutanoate + NADP(+) = (2S)-2-acetolactate + NADPH + H(+) [RHEA:22068]
  (2R,3R)-2,3-dihydroxy-3-methylpentanoate + NADP(+) = (S)-2-ethyl-2-hydroxy-3-oxobutanoate + NADPH + H(+) [RHEA:13493]
Step 3 of 4: dihydroxy-acid dehydratase (EC 4.2.1.9). Genes: ilvD (SAMN04489747_3357, A0A1G7CRJ6)
  (2R,3R)-2,3-dihydroxy-3-methylpentanoate = (S)-3-methyl-2-oxopentanoate + H2O [RHEA:27694]
  (2R)-2,3-dihydroxy-3-methylbutanoate = 3-methyl-2-oxobutanoate + H2O [RHEA:24809]
Step 4 of 4: branched-chain-amino-acid transaminase (EC 2.6.1.42). Genes: SAMN04489747_3343 (A0A1G7CSL0)
  L-valine + 2-oxoglutarate = 3-methyl-2-oxobutanoate + L-glutamate [RHEA:24813]
  L-isoleucine + 2-oxoglutarate = (S)-3-methyl-2-oxopentanoate + L-glutamate [RHEA:24801]
  L-leucine + 2-oxoglutarate = 4-methyl-2-oxopentanoate + L-glutamate [RHEA:18321]
